Alpha-ribazole biosynthesis in Hoylesella marshii DSM 16973 = JCM 13450

Class: Nucleoside biosynthesis. Proteins placed by automatic annotation (unreviewed entries).

Sub-pathway: alpha-ribazole from 5,6-dimethylbenzimidazole
Step 1 of 2: nicotinate-nucleotide--dimethylbenzimidazole phosphoribosyltransferase (EC 2.4.2.21). Genes: cobT (HMPREF0658_1372, E0NT70)
  5,6-dimethylbenzimidazole + nicotinate beta-D-ribonucleotide = alpha-ribazole 5'-phosphate + nicotinate + H(+) [RHEA:11196]
